Organism: Trichoderma atroviride IMI 206040. Proteins placed by automatic annotation (unreviewed entries).

Sub-pathway: GMP from XMP (L-Gln route)
Step 1 of 1: GMP synthase (glutamine-hydrolyzing) (EC 6.3.5.2). Genes: TRIATDRAFT_297650 (G9NIZ2)
  XMP + L-glutamine + ATP + H2O = GMP + L-glutamate + AMP + diphosphate + 2 H(+) [RHEA:11680]

Pathway: GMP biosynthesis (purine metabolism) in Trichoderma atroviride IMI 206040.
